Vesicle trafficking > multi-pathway trafficking regulation > clathrin coated vesicle (CCV) machinery > CCV accessory factor activities > clathrin uncoating protein (AUL)
Arabidopsis thaliana, MapMan bin assignment (MapMan store resource 532)

Identifier: 22.5.1.8.4
Parent bin: Vesicle trafficking > multi-pathway trafficking regulation > clathrin coated vesicle (CCV) machinery > CCV accessory factor activities

Genes assigned to this bin (7):
AT4G12780, AT1G21660, AT4G36520, AT1G30280, JAC1, AT4G12770, AUL1
